Organism: Streptomyces globosus. Proteins placed by automatic annotation (unreviewed entries).

Member: glycine hydroxymethyltransferase (EC 2.1.2.1). Genes: glyA (C0216_03470, A0A344TVF4), glyA (C0216_05645, A0A344TWI2), glyA (C0216_06150, A0A344TWR7)
  (6R)-5,10-methylene-5,6,7,8-tetrahydrofolate + glycine + H2O = (6S)-5,6,7,8-tetrahydrofolate + L-serine [RHEA:15481]
Member: methylenetetrahydrofolate reductase (NADH) (EC 1.5.1.54); methylenetetrahydrofolate reductase [NAD(P)H] (EC 1.5.1.20). Genes: metF (C0216_23565, A0A344U568)
  (6S)-5-methyl-5,6,7,8-tetrahydrofolate + NAD(+) = (6R)-5,10-methylene-5,6,7,8-tetrahydrofolate + NADH + H(+) [RHEA:19821]
Member: methenyltetrahydrofolate cyclohydrolase (EC 3.5.4.9); methylenetetrahydrofolate dehydrogenase (NADP(+)) (EC 1.5.1.5). Genes: folD (C0216_03420, A0A344TVE4), folD (C0216_10340, A0A344TYT7)
  (6R)-5,10-methenyltetrahydrofolate + H2O = (6R)-10-formyltetrahydrofolate + H(+) [RHEA:23700]
  (6R)-5,10-methylene-5,6,7,8-tetrahydrofolate + NADP(+) = (6R)-5,10-methenyltetrahydrofolate + NADPH [RHEA:22812]

Pathway: tetrahydrofolate interconversion (one-carbon metabolism) in Streptomyces globosus.
